Organism: Amborella trichopoda
Source: MapMan bin assignment (PLAZA 5.0)

Genes assigned to this bin (3):
- ATR0589G073
- ATR0589G120
- ATR0589G125

MapMan bin: Amino acid metabolism > biosynthesis > aspartate family > aspartate-derived amino acids > methionine > salvage pathway > methylthioribose kinase (MTK)
Identifier: 4.1.2.2.6.4.2
Parent bin: Amino acid metabolism > biosynthesis > aspartate family > aspartate-derived amino acids > methionine > salvage pathway
